A KEGG organism pathway
Organism: Thiohalocapsa sp. PB-PSB1 (Prokaryotes > Bacteria > other Gammaproteobacteria > Thiohalocapsa)
The steps and any description are KEGG's general ones. This genome's genes are matched to them by orthology.

[Reaction sequence 1 (genes listed for only part of it)]
Step 1: L-Tyrosine => (2S)-3-(4-Hydroxyphenyl)-2-isocyanopropanoate. L-Tyrosine + D-Ribulose 5-phosphate <=> (2S)-3-(4-Hydroxyphenyl)-2-isocyanopropanoate + Hydroxyacetone + Formaldehyde + Orthophosphate + H2O (R12150, EC 4.1.99.24). Catalysed by L-tyrosine isonitrile synthase: N838_14010.
Step 2: (2S)-3-(4-Hydroxyphenyl)-2-isocyanopropanoate => (2E)-3-(4-Hydroxyphenyl)-2-isocyanoprop-2-enoate. (2S)-3-(4-Hydroxyphenyl)-2-isocyanopropanoate + 2-Oxoglutarate + Oxygen <=> (2E)-3-(4-Hydroxyphenyl)-2-isocyanoprop-2-enoate + Succinate + CO2 + H2O (R12081, EC 1.14.20.9). Catalysed by L-tyrosine isonitrile desaturase/decarboxylase: N838_14005.
Step 3: (2E)-3-(4-Hydroxyphenyl)-2-isocyanoprop-2-enoate => Paerucumarin. Reaction R12884. No gene is listed for this step.

This pathway is Biosynthesis of various other secondary metabolites - Thiohalocapsa sp. PB-PSB1.
KEGG pathway thip00997
Class: Metabolism > Biosynthesis of other secondary metabolites
